Tryptophan biosynthesis

Organism: Dioscorea rotundata
Source: Plant Reactome R-DRO-1119494; GO: L-tryptophan biosynthetic process (GO:0000162)

Inferred computationally, by protein orthology, from the curated rice pathway; names of forms and residue numbers follow that pathway's proteins.

Parent pathway: Amino acid biosynthesis

Steps in order:

(1) Anthranilate synthase
Inputs: L-Gln + chorismate
Outputs: L-Glu + PYR + anthranilate
Compartment: chloroplast
Catalyst: anthranilate synthase, anthranilate synthase activity (EC 4.1.3.27)
Where:
  L-Gln = L-glutamine zwitterion
  chorismate = chorismic acid
  L-Glu = L-glutamate(1-)
  PYR = pyruvate
  anthranilate = anthranilic acid
  anthranilate synthase = complex of LOC120268961, Ghost homologue of anthranilate synthase beta subunit
Next: step 2

(2) Anthranilate phosphoribosyltransferase
Inputs: PRPP + anthranilate
Outputs: N-(5'-phosphoribosyl)-anthranilate + PPi
Compartment: chloroplast
Catalyst: anthranilate phosphoribosyltransferase, anthranilate phosphoribosyltransferase activity (EC 2.4.2.18)
Where:
  PRPP = 5-O-phosphono-alpha-D-ribofuranosyl diphosphate
  N-(5'-phosphoribosyl)-anthranilate = N-(5-phospho-beta-D-ribosyl)anthranilic acid
  anthranilate phosphoribosyltransferase = any of LOC120280549, LOC120280625
Next: step 3

(3) Phosphoribosylanthranilate isomerase
Inputs: N-(5'-phosphoribosyl)-anthranilate
Outputs: 1-(o-carboxyphenylamino)-1'-deoxyribulose-5'-phosphate
Compartment: chloroplast
Catalyst: DRNTG_11517, phosphoribosylanthranilate isomerase activity (EC 5.3.1.24)
Where:
  1-(o-carboxyphenylamino)-1'-deoxyribulose-5'-phosphate = 1-(2-carboxyphenylamino)-1-deoxy-D-ribulose 5-phosphate
Next: step 4

(4) indole-3-glycerol-phosphate synthase
Inputs: 1-(o-carboxyphenylamino)-1'-deoxyribulose-5'-phosphate
Outputs: CO2 + H2O + indole-3-glycerol-phosphate
Compartment: chloroplast
Catalyst: Homologues of indole-3-glycerol phosphate synthase (Os09g0255400), indole-3-glycerol-phosphate synthase activity (EC 4.1.1.48)
Where:
  indole-3-glycerol-phosphate = 1-C-(indol-3-yl)glycerol 3-phosphate
  Homologues of indole-3-glycerol phosphate synthase (Os09g0255400) = any of DRNTG_24818, LOC120251641
Next: step 5

(5) Indole-3-glycerol-phosphate lyase
Inputs: indole-3-glycerol-phosphate
Outputs: D-glyceraldehyde-3-phosphate + indole
Compartment: chloroplast
Catalyst: tryptophan synthase, indole-3-glycerol-phosphate lyase activity (EC 4.1.2.8)
Where:
  D-glyceraldehyde-3-phosphate = glyceraldehyde 3-phosphate
  indole = 1H-indole
  tryptophan synthase = complex of Homologues of Tryptophan synthase alpha-subunit (Os03g0797500), LOC120279652
  Homologues of Tryptophan synthase alpha-subunit (Os03g0797500) = any of LOC120277851, LOC120267894
Next: step 6

(6) Tryptophan synthase
Inputs: L-Ser + indole
Outputs: H2O + L-Trp
Compartment: chloroplast
Catalyst: tryptophan synthase, tryptophan synthase activity (EC 4.2.1.20)
Where:
  L-Ser = L-serine zwitterion
  L-Trp = L-tryptophan zwitterion

Members (9): DRNTG_11517, DRNTG_24818, LOC120251641, LOC120267894, LOC120268961, LOC120277851, LOC120279652, LOC120280549, LOC120280625